Transport, Inner Membrane in Paenibacillus sanguinis 2301083 DSM 16941
Subsystem of EMBL GEMs Paenibacillus sanguinis 2301083 DSM 16941, a genome-scale metabolic model of Paenibacillus sanguinis 2301083 DSM 16941. It holds 100 reactions and 59 genes.
The model file names no subsystems; reactions are grouped by the subsystem or pathway that their identifiers have in BiGG, VMH, KEGG or MetaCyc, so a group may be only a fragment of its pathway.

reaction | equation | compartment | EC | gene rule | PMID
12DGR120tipp: 1,2 diacylglycerol transport via flipping (periplasm to cytoplasm, n-C12:0) | 1,2-Diacyl-sn-glycerol (didodecanoyl, n-C12:0) [periplasm] → 1,2-Diacyl-sn-glycerol (didodecanoyl, n-C12:0) [cytosol] | several | - | - | -
12DGR180tipp: 1,2 diacylglycerol transport via flipping (periplasm to cytoplasm, n-C18:0) | 1,2-Diacyl-sn-glycerol (dioctadecanoyl, n-C18:0) [periplasm] → 1,2-Diacyl-sn-glycerol (dioctadecanoyl, n-C18:0) [cytosol] | several | - | - | -
2AGPA140tipp: 2-Acyl-sn-glycero-3-phosphatidate (n-C14:0) transporter via facilitated diffusion (periplasm) | 2-tetradecanoyl-sn-glycerol 3-phosphate [periplasm] → 2-tetradecanoyl-sn-glycerol 3-phosphate [cytosol] | several | - | - | -
2AGPE120tipp: 2-Acyl-sn-glycero-3-phosphoethanolamine (n-C12:0) transporter via facilitated diffusion (periplasm) | 2-Acyl-sn-glycero-3-phosphoethanolamine (n-C12:0) [periplasm] → 2-Acyl-sn-glycero-3-phosphoethanolamine (n-C12:0) [cytosol] | several | - | - | -
2AGPE140tipp: 2-Acyl-sn-glycero-3-phosphoethanolamine (n-C14:0) transporter via facilitated diffusion (periplasm) | 2-Acyl-sn-glycero-3-phosphoethanolamine (n-C14:0) [periplasm] → 2-Acyl-sn-glycero-3-phosphoethanolamine (n-C14:0) [cytosol] | several | - | - | -
2AGPE141tipp: 2-Acyl-sn-glycero-3-phosphoethanolamine (n-C14:1) transporter via facilitated diffusion (periplasm) | 2-Acyl-sn-glycero-3-phosphoethanolamine (n-C14:1) [periplasm] → 2-Acyl-sn-glycero-3-phosphoethanolamine (n-C14:1) [cytosol] | several | - | - | -
2AGPE160tipp: 2-Acyl-sn-glycero-3-phosphoethanolamine (n-C16:0) transporter via facilitated diffusion (periplasm) | 2-Acyl-sn-glycero-3-phosphoethanolamine (n-C16:0) [periplasm] → 2-Acyl-sn-glycero-3-phosphoethanolamine (n-C16:0) [cytosol] | several | - | - | -
2AGPE180tipp: 2-Acyl-sn-glycero-3-phosphoethanolamine (n-C18:0) transporter via facilitated diffusion (periplasm) | 2-Acyl-sn-glycero-3-phosphoethanolamine (n-C18:0) [periplasm] → 2-Acyl-sn-glycero-3-phosphoethanolamine (n-C18:0) [cytosol] | several | - | - | -
2AGPE181tipp: 2-Acyl-sn-glycero-3-phosphoethanolamine (n-C18:1) transporter via facilitated diffusion (periplasm) | 2-Acyl-sn-glycero-3-phosphoethanolamine (n-C18:1) [periplasm] → 2-Acyl-sn-glycero-3-phosphoethanolamine (n-C18:1) [cytosol] | several | - | - | -
2AGPG160tipp: 2-Acyl-sn-glycero-3-phosphoglycerol (n-C16:0) transporter via facilitated diffusion (periplasm) | 2-Acyl-sn-glycero-3-phosphoglycerol (n-C16:0) [periplasm] → 2-Acyl-sn-glycero-3-phosphoglycerol (n-C16:0) [cytosol] | several | - | - | -
2AGPG161tipp: 2-Acyl-sn-glycero-3-phosphoglycerol (n-C16:1) transporter via facilitated diffusion (periplasm) | 2-Acyl-sn-glycero-3-phosphoglycerol (n-C16:1) [periplasm] → 2-Acyl-sn-glycero-3-phosphoglycerol (n-C16:1) [cytosol] | several | - | - | -
2DHGLCNkt_tpp: 2DHGLCNkt tpp | H+ [periplasm] + 2-Dehydro-D-gluconate [periplasm] → H+ [cytosol] + 2-Dehydro-D-gluconate [cytosol] | several | - | - | -
3OXOADPt_pp: 3OXOADPt LPAREN pp RPAREN | H+ [periplasm] + 3-Oxoadipate [periplasm] ⇌ H+ [cytosol] + 3-Oxoadipate [cytosol] | several | - | - | -
4HOXPACt2pp: 4 hydroxyphenylacetate transport in via proton symport periplasm | H+ [periplasm] + 4-Hydroxyphenylacetate [periplasm] → H+ [cytosol] + 4-Hydroxyphenylacetate [cytosol] | several | - | WP_026263588.1 | -
ABUTt2pp: 4-aminobutyrate transport in via proton symport (periplasm) | 4-Aminobutanoate [periplasm] + H+ [periplasm] → 4-Aminobutanoate [cytosol] + H+ [cytosol] | several | - | WP_018750975.1 | -
ACt4pp: Na+/Acetate symport (periplasm) | Acetate [periplasm] + Sodium [periplasm] ⇌ Acetate [cytosol] + Sodium [cytosol] | several | - | - | -
ADEt2rpp: Adenine transport via proton symport (reversible) (periplasm) | Adenine [periplasm] + H+ [periplasm] ⇌ Adenine [cytosol] + H+ [cytosol] | several | - | WP_018753495.1 | -
ALAALAabcpp: D-alanyl-D-alanine (DalaDala) transport via ABC system (periplasm) | ATP [cytosol] + H2O [cytosol] + D-Alanyl-D-alanine [periplasm] → ADP [cytosol] + D-Alanyl-D-alanine [cytosol] + H+ [cytosol] + Phosphate [cytosol] | several | - | (WP_018752095.1 and WP_018752320.1 and WP_018752321.1 and WP_018752696.1 and WP_026263463.1) or (WP_018752095.1 and WP_018752320.1 and WP_018752321.1 and WP_018753544.1 and WP_026263463.1) | -
ALAt2pp: L-alanine transport in via proton symport (periplasm) | L-Alanine [periplasm] + H+ [periplasm] → L-Alanine [cytosol] + H+ [cytosol] | several | - | WP_018750344.1 or WP_018750975.1 | -
ARBt3ipp: L-arabinose transport via proton antiport (periplasm) | L-Arabinose [cytosol] + H+ [periplasm] → H+ [cytosol] + L-Arabinose [periplasm] | several | - | WP_018751905.1 or WP_018751908.1 or WP_018751915.1 | -
ARGabcpp: L-arginine transport via ABC system (periplasm) | ATP [cytosol] + H2O [cytosol] + L-Arginine [periplasm] → ADP [cytosol] + L-Arginine [cytosol] + H+ [cytosol] + Phosphate [cytosol] | several | 3.6.3.21 | WP_018751057.1 and WP_018751058.1 | -
ARGAGMt7pp: Arginine/agmatine antiport (periplasm) | Agmatine [cytosol] + L-Arginine [periplasm] ⇌ L-Arginine [cytosol] + Agmatine [periplasm] | several | - | - | -
ASCBptspp: L-ascorbate transport via PEP:Pyr PTS (periplasm) | Phosphoenolpyruvate [cytosol] + L-Ascorbate [periplasm] → L-ascorbate-6-phosphate [cytosol] + Pyruvate [cytosol] | several | - | - | -
PYRt2rpp: Pyruvate reversible transport via proton symport (periplasm) | H+ [periplasm] + Pyruvate [periplasm] ⇌ H+ [cytosol] + Pyruvate [cytosol] | several | - | - | -
BALAt2pp: Beta-alanine transport in via proton symport (periplasm) | Beta-Alanine [periplasm] + H+ [periplasm] → Beta-Alanine [cytosol] + H+ [cytosol] | several | - | WP_018750344.1 or WP_018750975.1 | -
BTOHt2rpp: Butanol transport via proton symport (periplasm) | H+ [periplasm] + Butanol [periplasm] ⇌ H+ [cytosol] + Butanol [cytosol] | several | - | - | -
BUTSO3abcpp: Butanesulfonate transport via ABC system (periplasm) | ATP [cytosol] + H2O [cytosol] + Butanesulfonate [periplasm] → ADP [cytosol] + Butanesulfonate [cytosol] + H+ [cytosol] + Phosphate [cytosol] | several | - | (WP_018749914.1 and WP_018752071.1 and WP_018752558.1) or (WP_018750051.1 and WP_018752071.1 and WP_018752558.1) | -
BUTt2rpp: Butyrate transport via proton symport, reversible (periplasm) | Butyrate (n-C4:0) [periplasm] + H+ [periplasm] ⇌ Butyrate (n-C4:0) [cytosol] + H+ [cytosol] | several | - | - | -
BZt1pp: Benzoate transport in via proton symport (periplasm) | H+ [periplasm] + Benzoate [periplasm] → H+ [cytosol] + Benzoate [cytosol] | several | - | WP_083930182.1 | -
CATECHOLtpp: Catechol transport via diffusion   periplasm | Catechol [periplasm] ⇌ Catechol [cytosol] | several | - | - | -
CELBpts: Cellobiose transport via PEPPyr PTS | Phosphoenolpyruvate [cytosol] + Cellobiose [extracellular space] → Pyruvate [cytosol] + 6pgg c [cytosol] | several | - | - | -
CGLYabcpp: L-Cysteinylglycine (Cys-Gly) transport via ABC system (periplasm) | ATP [cytosol] + H2O [cytosol] + Cys-Gly [periplasm] → ADP [cytosol] + Cys-Gly [cytosol] + H+ [cytosol] + Phosphate [cytosol] | several | - | (WP_018752095.1 and WP_018752320.1 and WP_018752321.1 and WP_018752696.1 and WP_026263463.1) or (WP_018752095.1 and WP_018752320.1 and WP_018752321.1 and WP_018753544.1 and WP_026263463.1) | -
CO2tpp: CO2 transporter via diffusion (periplasm) | CO2 [periplasm] ⇌ CO2 [cytosol] | several | - | none (spontaneous) | -
CPGNabcpp: Coprogen transport via ABC system (periplasm) | ATP [cytosol] + H2O [cytosol] + Coprogen [periplasm] → ADP [cytosol] + Coprogen [cytosol] + H+ [cytosol] + Phosphate [cytosol] | several | - | - | -
DALAt2pp: D-alanine transport in via proton symport (periplasm) | D-Alanine [periplasm] + H+ [periplasm] → D-Alanine [cytosol] + H+ [cytosol] | several | - | WP_018750344.1 or WP_018750975.1 | -
DARBt3ipp: D-arabinose transport via proton antiport (periplasm) | H+ [periplasm] + D Arabinose [cytosol] → H+ [cytosol] + D Arabinose [periplasm] | several | - | WP_018751608.1 or WP_018751905.1 or WP_018751908.1 or WP_018751915.1 | -
DSERt2pp: D-serine transport in via proton symport (periplasm) | H+ [periplasm] + D-Serine [periplasm] → H+ [cytosol] + D-Serine [cytosol] | several | - | WP_018750344.1 or WP_018750975.1 | -
ETHSO3abcpp: Ethanesulfonate transport via ABC system (periplasm) | ATP [cytosol] + H2O [cytosol] + Ethanesulfonate [periplasm] → ADP [cytosol] + Ethanesulfonate [cytosol] + H+ [cytosol] + Phosphate [cytosol] | several | - | (WP_018749914.1 and WP_018752071.1 and WP_018752558.1) or (WP_018750051.1 and WP_018752071.1 and WP_018752558.1) | -
ETOHtrpp: Ethanol reversible transport via diffusion (periplasm) | Ethanol [periplasm] ⇌ Ethanol [cytosol] | several | - | none (spontaneous) | -
FACOAL50It2pp: Fatty-acid--CoA ligase (isovalerate transport via vectoral Co-A coupling) | ATP [cytosol] + Coenzyme A [cytosol] + H+ [periplasm] + 3-Methylbutanoic acid [periplasm] → AMP [cytosol] + H+ [cytosol] + Diphosphate [cytosol] + Isovaleryl-CoA [cytosol] | several | - | - | -
G3PGabcpp: Sn-glycerol-3-phosphoglycerol transport via ABC system (periplasm) | ATP [cytosol] + H2O [cytosol] + Glycerophosphoglycerol [periplasm] → ADP [cytosol] + Glycerophosphoglycerol [cytosol] + H+ [cytosol] + Phosphate [cytosol] | several | - | (WP_018750231.1 and WP_018750319.1 and WP_018750320.1 and WP_026263269.1) or (WP_018750231.1 and WP_018752219.1 and WP_018753676.1 and WP_026263269.1) or (WP_018750231.1 and WP_018753676.1 and WP_026263269.1 and WP_083930111.1) | -
GALURt2rpp: D-galacturonate transport via proton symport, reversible (periplasm) | D-Galacturonate [periplasm] + H+ [periplasm] ⇌ D-Galacturonate [cytosol] + H+ [cytosol] | several | - | - | -
GLCabcpp: D-glucose transport via ABC system (periplasm) | ATP [cytosol] + H2O [cytosol] + D-Glucose [periplasm] → ADP [cytosol] + D-Glucose [cytosol] + H+ [cytosol] + Phosphate [cytosol] | several | 3.6.3.17 | WP_018750231.1 and WP_018751757.1 and WP_018751758.1 and WP_018751759.1 | -
GLCURt2rpp: D-glucuronate transport via proton symport, reversible (periplasm) | D-Glucuronate [periplasm] + H+ [periplasm] ⇌ D-Glucuronate [cytosol] + H+ [cytosol] | several | - | - | -
GLYC2Pabcpp: Sn-Glycerol 2-phosphate transport via ABC system (periplasm) | ATP [cytosol] + H2O [cytosol] + Glycerol 2-phosphate [periplasm] → ADP [cytosol] + Glycerol 2-phosphate [cytosol] + H+ [cytosol] + Phosphate [cytosol] | several | - | (WP_018750231.1 and WP_018752219.1 and WP_018753676.1 and WP_026263269.1) or (WP_018750231.1 and WP_018753676.1 and WP_026263269.1 and WP_083930111.1) | -
GLYC3Pabcpp: Sn-Glycerol 3-phosphate transport via ABC system (periplasm) | ATP [cytosol] + H2O [cytosol] + Glycerol 3-phosphate [periplasm] → ADP [cytosol] + Glycerol 3-phosphate [cytosol] + H+ [cytosol] + Phosphate [cytosol] | several | 3.6.3.20 | (WP_018750231.1 and WP_018750319.1 and WP_018750320.1 and WP_026263269.1) or (WP_018750231.1 and WP_018752219.1 and WP_018753676.1 and WP_026263269.1) or (WP_018750231.1 and WP_018753676.1 and WP_026263269.1 and WP_083930111.1) | -
GLYCtpp: Glycerol transport via channel (periplasm) | Glycerol [cytosol] ⇌ Glycerol [periplasm] | several | - | none (spontaneous) | -
GLYt2pp: Glycine transport in via proton symport (periplasm) | Glycine [periplasm] + H+ [periplasm] → Glycine [cytosol] + H+ [cytosol] | several | - | WP_018750344.1 or WP_018750975.1 | -
GUAtpp: Guanine transport via diffusion (periplasm) | Guanine [periplasm] ⇌ Guanine [cytosol] | several | - | - | -
H2Otpp: H2O transport via diffusion (periplasm) | H2O [periplasm] ⇌ H2O [cytosol] | several | - | none (spontaneous) | -
H2tpp: Hydrogen transport diffusion (periplasm) | H2 [periplasm] ⇌ H2 [cytosol] | several | - | none (spontaneous) | -
ILEabcpp: L-isoleucine transport via ABC system (periplasm) | ATP [cytosol] + H2O [cytosol] + L-Isoleucine [periplasm] → ADP [cytosol] + H+ [cytosol] + L-Isoleucine [cytosol] + Phosphate [cytosol] | several | - | WP_018751318.1 and WP_018751319.1 and WP_018751320.1 and WP_018751321.1 and WP_018751322.1 | -
ISETACabcpp: Isethionate transport via ABC system (periplasm) | ATP [cytosol] + H2O [cytosol] + Isethionic acid [periplasm] → ADP [cytosol] + H+ [cytosol] + Isethionic acid [cytosol] + Phosphate [cytosol] | several | - | (WP_018749914.1 and WP_018752071.1 and WP_018752558.1) or (WP_018750051.1 and WP_018752071.1 and WP_018752558.1) | -
LCTSt3ipp: Lactose transport via proton aniport (periplasm) | Lactose [cytosol] + H+ [periplasm] → H+ [cytosol] + Lactose [periplasm] | several | - | WP_018751905.1 or WP_018751908.1 or WP_018751915.1 | -
LEUabcpp: L-leucine transport via ABC system (periplasm) | ATP [cytosol] + H2O [cytosol] + L-Leucine [periplasm] → ADP [cytosol] + H+ [cytosol] + L-Leucine [cytosol] + Phosphate [cytosol] | several | - | (WP_018751318.1 and WP_018751319.1 and WP_018751320.1 and WP_018751321.1) or (WP_018751318.1 and WP_018751319.1 and WP_018751320.1 and WP_018751321.1 and WP_018751322.1) | -
LYSabcpp: L-lysine transport via ABC system (periplasm) | ATP [cytosol] + H2O [cytosol] + L-Lysine [periplasm] → ADP [cytosol] + H+ [cytosol] + L-Lysine [cytosol] + Phosphate [cytosol] | several | 3.6.3.21 | WP_018751057.1 and WP_018751058.1 | -
MSO3abcpp: Methanesulfonate transport via ABC system (periplasm) | ATP [cytosol] + H2O [cytosol] + Methanesulfonate [periplasm] → ADP [cytosol] + H+ [cytosol] + Methanesulfonate [cytosol] + Phosphate [cytosol] | several | - | (WP_018749914.1 and WP_018752071.1 and WP_018752558.1) or (WP_018750051.1 and WP_018752071.1 and WP_018752558.1) | -
NI2t4pp: Nickel transport out via antiport (periplasm) | Nickel [cytosol] + H+ [periplasm] + Potassium [periplasm] → H+ [cytosol] + Potassium [cytosol] + Nickel [periplasm] | several | - | - | -
OXFOt4pp: Oxalate:Formate antiporter (periplasm) | Formate [cytosol] + Oxalate [periplasm] ⇌ Oxalate [cytosol] + Formate [periplasm] | several | - | - | -
PA120abcpp: Phosphatidate transport via ABC system (n-C12:0, periplasm) | ATP [cytosol] + H2O [cytosol] + 1,2-didodecanoyl-sn-glycerol 3-phosphate [cytosol] → ADP [cytosol] + H+ [cytosol] + Phosphate [cytosol] + 1,2-didodecanoyl-sn-glycerol 3-phosphate [periplasm] | several | - | WP_018751295.1 | -
PA140abcpp: Phosphatidate transport via ABC system (n-C14:0, periplasm) | ATP [cytosol] + H2O [cytosol] + 1,2-ditetradecanoyl-sn-glycerol 3-phosphate [cytosol] → ADP [cytosol] + H+ [cytosol] + Phosphate [cytosol] + 1,2-ditetradecanoyl-sn-glycerol 3-phosphate [periplasm] | several | - | WP_018751295.1 | -
PA160abcpp: Phosphatidate transport via ABC system (n-C16:0, periplasm) | ATP [cytosol] + H2O [cytosol] + 1,2-dihexadecanoyl-sn-glycerol 3-phosphate [cytosol] → ADP [cytosol] + H+ [cytosol] + Phosphate [cytosol] + 1,2-dihexadecanoyl-sn-glycerol 3-phosphate [periplasm] | several | - | WP_018751295.1 | -
PA180abcpp: Phosphatidate transport via ABC system (n-C18:0, periplasm) | ATP [cytosol] + H2O [cytosol] + 1,2-dioctadecanoyl-sn-glycerol 3-phosphate [cytosol] → ADP [cytosol] + H+ [cytosol] + Phosphate [cytosol] + 1,2-dioctadecanoyl-sn-glycerol 3-phosphate [periplasm] | several | - | WP_018751295.1 | -
PA181abcpp: Phosphatidate transport via ABC system (n-C18:1, periplasm) | ATP [cytosol] + H2O [cytosol] + 1,2-dioctadec-11-enoyl-sn-glycerol 3-phosphate [cytosol] → ADP [cytosol] + H+ [cytosol] + Phosphate [cytosol] + 1,2-dioctadec-11-enoyl-sn-glycerol 3-phosphate [periplasm] | several | - | WP_018751295.1 | -
PACt3: Phenylacetic acid transport via sodium symport MSF | Sodium [periplasm] + Phenylacetic acid [periplasm] ⇌ Sodium [cytosol] + Phenylacetic acid [cytosol] | several | - | - | -
PE120abcpp: Phosphatidylethanolamine transport via ABC system (n-C12:0, periplasm) | ATP [cytosol] + H2O [cytosol] + Phosphatidylethanolamine (didodecanoyl, n-C12:0) [cytosol] → ADP [cytosol] + H+ [cytosol] + Phosphate [cytosol] + Phosphatidylethanolamine (didodecanoyl, n-C12:0) [periplasm] | several | - | WP_018751295.1 | -
PE140abcpp: Phosphatidylethanolamine transport via ABC system (n-C14:0, periplasm) | ATP [cytosol] + H2O [cytosol] + Phosphatidylethanolamine (ditetradecanoyl, n-C14:0) [cytosol] → ADP [cytosol] + H+ [cytosol] + Phosphate [cytosol] + Phosphatidylethanolamine (ditetradecanoyl, n-C14:0) [periplasm] | several | - | WP_018751295.1 | -
PE141abcpp: Phosphatidylethanolamine transport via ABC system (n-C14:1, periplasm) | ATP [cytosol] + H2O [cytosol] + Phosphatidylethanolamine (ditetradec-7-enoyl, n-C14:1) [cytosol] → ADP [cytosol] + H+ [cytosol] + Phosphate [cytosol] + Phosphatidylethanolamine (ditetradec-7-enoyl, n-C14:1) [periplasm] | several | - | WP_018751295.1 | -
PE160abcpp: Phosphatidylethanolamine transport via ABC system (n-C16:0, periplasm) | ATP [cytosol] + H2O [cytosol] + Phosphatidylethanolamine (dihexadecanoyl, n-C16:0) [cytosol] → ADP [cytosol] + H+ [cytosol] + Phosphate [cytosol] + Phosphatidylethanolamine (dihexadecanoyl, n-C16:0) [periplasm] | several | - | WP_018751295.1 | -
PE180abcpp: Phosphatidylethanolamine transport via ABC system (n-C18:0, periplasm) | ATP [cytosol] + H2O [cytosol] + Phosphatidylethanolamine (dioctadecanoyl, n-C18:0) [cytosol] → ADP [cytosol] + H+ [cytosol] + Phosphate [cytosol] + Phosphatidylethanolamine (dioctadecanoyl, n-C18:0) [periplasm] | several | - | WP_018751295.1 | -
PE181abcpp: Phosphatidylethanolamine transport via ABC system (n-C18:1, periplasm) | ATP [cytosol] + H2O [cytosol] + Phosphatidylethanolamine (dioctadec-11-enoyl, n-C18:1) [cytosol] → ADP [cytosol] + H+ [cytosol] + Phosphate [cytosol] + Phosphatidylethanolamine (dioctadec-11-enoyl, n-C18:1) [periplasm] | several | - | WP_018751295.1 | -
PG160abcpp: Phosphatidylglycerol transport via ABC system (n-C16:0, periplasm) | ATP [cytosol] + H2O [cytosol] + Phosphatidylglycerol (dihexadecanoyl, n-C16:0) [cytosol] → ADP [cytosol] + H+ [cytosol] + Phosphate [cytosol] + Phosphatidylglycerol (dihexadecanoyl, n-C16:0) [periplasm] | several | - | WP_018751295.1 | -
PGP120abcpp: Phosphatidylglycerophosphate transport via ABC system (n-C12:0, periplasm) | ATP [cytosol] + H2O [cytosol] + Phosphatidylglycerophosphate (didodecanoyl, n-C12:0) [cytosol] → ADP [cytosol] + H+ [cytosol] + Phosphate [cytosol] + Phosphatidylglycerophosphate (didodecanoyl, n-C12:0) [periplasm] | several | - | WP_018751295.1 | -
PGP161abcpp: Phosphatidylglycerophosphate transport via ABC system (n-C16:1, periplasm) | ATP [cytosol] + H2O [cytosol] + Phosphatidylglycerophosphate (dihexadec-9-enoyl, n-C16:1) [cytosol] → ADP [cytosol] + H+ [cytosol] + Phosphate [cytosol] + Phosphatidylglycerophosphate (dihexadec-9-enoyl, n-C16:1) [periplasm] | several | - | WP_018751295.1 | -
PHEt2rpp: L-phenylalanine reversible transport via proton symport (periplasm) | H+ [periplasm] + L-Phenylalanine [periplasm] ⇌ H+ [cytosol] + L-Phenylalanine [cytosol] | several | - | WP_018750975.1 | -
PIt7ipp: Phosphate transport in via three Na+ symporter (periplasm) | 3 Sodium [periplasm] + Phosphate [periplasm] → 3 Sodium [cytosol] + Phosphate [cytosol] | several | - | WP_018752769.1 | -
PPAt2pp: H+/Propionate symporter (periplasm) | H+ [periplasm] + Propionate (n-C3:0) [periplasm] → H+ [cytosol] + Propionate (n-C3:0) [cytosol] | several | - | - | -
PROt2rpp: L-proline reversible transport via proton symport (periplasm) | H+ [periplasm] + L-Proline [periplasm] ⇌ H+ [cytosol] + L-Proline [cytosol] | several | - | WP_018750975.1 | -
RIBabcpp: D-ribose transport via ABC system (periplasm) | ATP [cytosol] + H2O [cytosol] + D-Ribose [periplasm] → ADP [cytosol] + H+ [cytosol] + Phosphate [cytosol] + D-Ribose [cytosol] | several | 3.6.3.17 | WP_018750553.1 | -
SALCHS4abcpp: Salmochelin S4 transport via ABC system periplasm | ATP [cytosol] + H2O [cytosol] + Salmochelin-S4 [cytosol] → ADP [cytosol] + H+ [cytosol] + Phosphate [cytosol] + Salmochelin-S4 [periplasm] | several | - | - | -
SO3abcpp: Sulfite transport via ABC system (periplasm) | ATP [cytosol] + H2O [cytosol] + Sulfite [periplasm] → ADP [cytosol] + H+ [cytosol] + Phosphate [cytosol] + Sulfite [cytosol] | several | - | WP_018749906.1 and WP_018749907.1 and WP_018749908.1 and WP_018752966.1 | -
SULFACabcpp: Sulfoacetate transport via ABC system (periplasm) | ATP [cytosol] + H2O [cytosol] + Sulfoacetate [periplasm] → ADP [cytosol] + H+ [cytosol] + Phosphate [cytosol] + Sulfoacetate [cytosol] | several | - | (WP_018749914.1 and WP_018752071.1 and WP_018752558.1) or (WP_018750051.1 and WP_018752071.1 and WP_018752558.1) | -
THRabcpp: L-threonine transport via ABC system (periplasm) | ATP [cytosol] + H2O [cytosol] + L-Threonine [periplasm] → ADP [cytosol] + H+ [cytosol] + Phosphate [cytosol] + L-Threonine [cytosol] | several | - | WP_018751318.1 and WP_018751319.1 and WP_018751320.1 and WP_018751321.1 and WP_018751322.1 | -
THRt2rpp: L-threonine reversible transport via proton symport (periplasm) | H+ [periplasm] + L-Threonine [periplasm] ⇌ H+ [cytosol] + L-Threonine [cytosol] | several | - | - | -
TOLtpp: Toluene transport via diffusion | Toluene [periplasm] ⇌ Toluene [cytosol] | several | - | - | -
TYRt2rpp: L-tyrosine reversible transport via proton symport (periplasm) | H+ [periplasm] + L-Tyrosine [periplasm] ⇌ H+ [cytosol] + L-Tyrosine [cytosol] | several | - | WP_018750975.1 | -
UHBZ1t_pp: UHBZ1t LPAREN pp RPAREN | H+ [periplasm] + 4-Hydroxybenzoate [periplasm] ⇌ 4-Hydroxybenzoate [cytosol] + H+ [cytosol] | several | - | - | -
URAt2pp: Uracil transport in via proton symport (periplasm) | H+ [periplasm] + Uracil [periplasm] → H+ [cytosol] + Uracil [cytosol] | several | - | WP_018753197.1 | -
VALabcpp: L-valine transport via ABC system (periplasm) | ATP [cytosol] + H2O [cytosol] + L-Valine [periplasm] → ADP [cytosol] + H+ [cytosol] + Phosphate [cytosol] + L-Valine [cytosol] | several | - | WP_018751318.1 and WP_018751319.1 and WP_018751320.1 and WP_018751321.1 and WP_018751322.1 | -
XYLabcpp: D-xylose transport via ABC system (periplasm) | ATP [cytosol] + H2O [cytosol] + D-Xylose [periplasm] → ADP [cytosol] + H+ [cytosol] + Phosphate [cytosol] + D-Xylose [cytosol] | several | - | WP_018751698.1 and WP_018751699.1 and WP_018751700.1 | -
XYLt2pp: D-xylose transport in via proton symport (periplasm) | H+ [periplasm] + D-Xylose [periplasm] → H+ [cytosol] + D-Xylose [cytosol] | several | - | WP_018750814.1 | -
CRO4abcpp: Chromate transport via ABC system (periplasm) | ATP [cytosol] + H2O [cytosol] + Chromate [periplasm] → ADP [cytosol] + H+ [cytosol] + Phosphate [cytosol] + Chromate [cytosol] | several | - | WP_018749906.1 and WP_018749907.1 and WP_018749908.1 and WP_018752966.1 | -
CRO4t3pp: Chromate transport out via proton antiport (cytoplasm to periplasm) | H+ [periplasm] + Chromate [cytosol] → H+ [cytosol] + Chromate [periplasm] | several | - | WP_018750638.1 | -
CYSabc2pp: L-cysteine export via ABC system (cytoplasm to periplasm) | ATP [cytosol] + L-Cysteine [cytosol] + H2O [cytosol] → ADP [cytosol] + H+ [cytosol] + Phosphate [cytosol] + L-Cysteine [periplasm] | several | 3.6.3.21 | WP_018750104.1 and WP_018754032.1 | -
CYSabcpp: L-cysteine uptake via ABC system (periplasm) | ATP [cytosol] + H2O [cytosol] + L-Cysteine [periplasm] → ADP [cytosol] + L-Cysteine [cytosol] + H+ [cytosol] + Phosphate [cytosol] | several | 3.6.3.21 | WP_018751175.1 and WP_018751176.1 and WP_026263334.1 | -
CYStpp: L-cysteine export via facilitated transport | L-Cysteine [cytosol] → L-Cysteine [periplasm] | several | - | WP_018750346.1 | -
GTHRDabc2pp: Glutathione export via ABC system (cytoplasm to periplasm) | ATP [cytosol] + Reduced glutathione [cytosol] + H2O [cytosol] → ADP [cytosol] + H+ [cytosol] + Phosphate [cytosol] + Reduced glutathione [periplasm] | several | - | WP_018752447.1 or (WP_018750104.1 and WP_018754032.1) | -
GTHRDabcpp: Reduced glutathione via ABC system (periplasm) | ATP [cytosol] + H2O [cytosol] + Reduced glutathione [periplasm] → ADP [cytosol] + Reduced glutathione [cytosol] + H+ [cytosol] + Phosphate [cytosol] | several | - | WP_018750772.1 and WP_018752092.1 and WP_018752093.1 and WP_018752321.1 | -
MELIBt2pp: Melibiose transport in via symport (periplasm) | H+ [periplasm] + Melibiose [periplasm] → H+ [cytosol] + Melibiose [cytosol] | several | - | - | -
MELIBt3ipp: Melibiose transport in via antiport (periplasm) | Melibiose [cytosol] + H+ [periplasm] → H+ [cytosol] + Melibiose [periplasm] | several | - | WP_018751905.1 or WP_018751908.1 or WP_018751915.1 | -

Genes: WP_026263588.1, WP_018750975.1, WP_018753495.1, WP_018752095.1, WP_018752320.1, WP_018752321.1, WP_018752696.1, WP_026263463.1, WP_018753544.1, WP_018750344.1, WP_018751905.1, WP_018751908.1, WP_018751915.1, WP_018751057.1, WP_018751058.1, WP_018749914.1, WP_018752071.1, WP_018752558.1, WP_018750051.1, WP_083930182.1, WP_018749906.1, WP_018749907.1, WP_018749908.1, WP_018752966.1, WP_018750638.1, WP_018750104.1, WP_018754032.1, WP_018751175.1, WP_018751176.1, WP_026263334.1, WP_018750346.1, WP_018751608.1, WP_018750231.1, WP_018750319.1, WP_018750320.1, WP_026263269.1, WP_018752219.1, WP_018753676.1, WP_083930111.1, WP_018751757.1, WP_018751758.1, WP_018751759.1, WP_018752447.1, WP_018750772.1, WP_018752092.1, WP_018752093.1, WP_018751318.1, WP_018751319.1, WP_018751320.1, WP_018751321.1, WP_018751322.1, WP_018751295.1, WP_018752769.1, WP_018750553.1, WP_018753197.1, WP_018751698.1, WP_018751699.1, WP_018751700.1, WP_018750814.1